One subsystem of AGORA2 Clostridium methylpentosum R2 DSM 5476, a genome-scale metabolic model of Clostridium methylpentosum R2 DSM 5476, version 2.01: 21 reactions and 17 genes.

- (R)-2,3-Dihydroxy-3-methylbutanoate -> 3-methyl-2-oxobutanoate + H2O in the cytosol. dihydroxy-acid dehydratase (2,3-dihydroxy-3-methylbutanoate) (EC 4.2.1.9), encoded by 537013.3.262.peg. MetaNetX MNXR68691.
- 3-Carboxy-3-hydroxy-4-methylpentanoate + CoA + H+ <-> 3-methyl-2-oxobutanoate + Acetyl-CoA + H2O in the cytosol. 3-methyl-2-oxobutanoate synthase (EC 2.3.3.13, 4.1.3.12), encoded by 537013.3.1557.peg. MetaNetX MNXR3135.
- 2-Oxoglutarate + L-valine <-> 3-methyl-2-oxobutanoate + L-glutamate in the cytosol. Valine Transaminase (EC 2.6.1.42, 2.6.1.6), encoded by 537013.3.233_18.peg. KEGG R01214; MetaNetX MNXR96230.
- 2-Oxoglutarate + L-isoleucine <-> 3-methyl-2-oxopentanoate + L-glutamate in the cytosol. Isoleucine Transaminase (EC 2.6.1.42), encoded by 537013.3.233_18.peg. Rhea 24804; KEGG R02199; MetaNetX MNXR96228.
- 2-Oxoglutarate + L-leucine <-> 4-methyl-2-oxopentanoate + L-glutamate in the cytosol. Leucine Transaminase (EC 2.6.1.42, 2.6.1.6, 2.6.1.67), encoded by 537013.3.233_18.peg. Rhea 18324; KEGG R01090; MetaNetX MNXR96229.
- D-erythro-3-Methylmalate + NAD+ -> 2-Oxobutanoate + CO2 + NADH in the cytosol. (2R,3S)-3-methylmalate:NAD+ oxidoreductase, encoded by 537013.3.1297.peg.
- 2-Oxobutanoate + Hydroxy ethyl Thiamin diphosphate <-> (S)-2-Aceto-2-hydroxybutanoate + Thiamine diphosphate in the cytosol. (S)-2-Aceto-2-hydroxybutanoate pyruvate-lyase (carboxylating) (EC 2.2.1.6), encoded by 537013.3.1300_7.peg or 537013.3.1301_6.peg or 537013.3.1527_7.peg or 537013.3.1528_6.peg. MetaNetX MNXR79679.
- (S)-2-Aceto-2-hydroxybutanoate <-> (R)-3-Hydroxy-3-methyl-2-oxopentanoate in the cytosol. (S)-2-Aceto-2-hydroxybutanoate isomerase (EC 1.1.1.86, 5.4.99.3), encoded by 537013.3.peg.1526. MetaNetX MNXR76597.
- (R)-2,3-Dihydroxy-3-methylpentanoate + NADP+ <-> (R)-3-Hydroxy-3-methyl-2-oxopentanoate + H+ + NADPH in the cytosol. (R)-2,3-Dihydroxy-3-methylpentanoate:NADP+ oxidoreductase (EC 1.1.1.86), encoded by 537013.3.peg.1526. MetaNetX MNXR83171.
- (S)-2-Aceto-2-hydroxybutanoate + H+ + NADPH <-> (R)-2,3-Dihydroxy-3-methylpentanoate + NADP+ in the cytosol. ketol-acid reductoisomerase (2-Acetolactate) (EC 1.1.1.86), encoded by 537013.3.1526.peg.
- (R)-2,3-Dihydroxy-3-methylpentanoate -> 3-methyl-2-oxopentanoate + H2O in the cytosol. Dihydroxy-acid dehydratase (2,3-dihydroxy-3-methylpentanoate) (EC 4.2.1.9), encoded by 537013.3.262.peg. MetaNetX MNXR79704.
- H+ + Pyruvate + Thiamine diphosphate -> CO2 + Hydroxy ethyl Thiamin diphosphate in the cytosol. pyruvatethiamin diphosphate acetaldehydetransferase (EC 2.2.1.6), encoded by (537013.3.peg.1300 and 537013.3.peg.1301) or (537013.3.peg.1527 and 537013.3.peg.1528). MetaNetX MNXR73600.
- (S)-2-Acetolactate + Thiamine diphosphate <-> Hydroxy ethyl Thiamin diphosphate + Pyruvate in the cytosol. 2-Acetolactate pyruvate-lyase (carboxylating) (EC 2.2.1.6), encoded by 537013.3.1300_7.peg or 537013.3.1301_6.peg or 537013.3.1527_7.peg or 537013.3.1528_6.peg. MetaNetX MNXR70454.
- 3-Carboxy-2-hydroxy-4-methylpentanoate + NAD+ <-> 3-Carboxy-4-methyl-2-oxopentanoate + H+ + NADH in the cytosol. 3-isopropylmalate dehydrogenase (EC 1.1.1.85), encoded by 537013.3.1297.peg. MetaNetX MNXR3132.
- 3-Carboxy-4-methyl-2-oxopentanoate + H+ -> 4-methyl-2-oxopentanoate + CO2 in the cytosol. 2-Oxo-4-methyl-3-carboxypentanoate decarboxylation (EC 1.1.1.85), no gene assigned. MetaNetX MNXR3962.
- 3-Carboxy-2-hydroxy-4-methylpentanoate <-> 2-Isopropylmaleate + H2O in the cytosol. 3-isopropylmalate dehydratase (EC 4.2.1.33), encoded by 537013.3.1298_16.peg or 537013.3.1299_15.peg. MetaNetX MNXR3134.
- 2-Isopropylmaleate + H2O <-> 3-Carboxy-3-hydroxy-4-methylpentanoate in the cytosol. 2-isopropylmalate hydratase (EC 4.2.1.33), encoded by 537013.3.1298_16.peg or 537013.3.1299_15.peg. MetaNetX MNXR3133.
- (R)-2,3-Dihydroxy-3-methylbutanoate + NADP+ <-> (S)-2-Acetolactate + H+ + NADPH in the cytosol. ketol-acid reductoisomerase (2,3-dihydroxy-3-methylbutanoate) (EC 1.1.1.86), encoded by 537013.3.1526.peg. MetaNetX MNXR69294.
- (S)-2-Acetolactate <-> 2-Oxo-3-hydroxyisovalerate in the cytosol. (S)-2-Acetolactate isomerase (EC 5.4.99.3, 1.1.1.86), encoded by 537013.3.1526.peg. MetaNetX MNXR74397.
- (R)-2,3-Dihydroxy-3-methylbutanoate + NADP+ <-> 2-Oxo-3-hydroxyisovalerate + H+ + NADPH in the cytosol. ketol-acid reductoisomerase (2,3-dihydroxy-3-methylbutanoate) (EC 1.1.1.86), encoded by 537013.3.1526.peg. MetaNetX MNXR74267.
- CoA + NAD+ + Propanal -> H+ + NADH + Propanoyl-CoA in the cytosol. methylmalonate-semialdehyde dehydrogenase (propanol) (EC 1.2.1.27), encoded by 537013.3.peg.149. MetaNetX MNXR3606.

Genes: 537013.3.peg.1526, 537013.3.1557.peg, 537013.3.1300_7.peg, 537013.3.1301_6.peg, 537013.3.1527_7.peg, 537013.3.1528_6.peg, 537013.3.peg.1300, 537013.3.peg.1301, 537013.3.peg.1527, 537013.3.peg.1528, 537013.3.1526.peg, 537013.3.262.peg, 537013.3.233_18.peg, 537013.3.1297.peg, 537013.3.1298_16.peg, 537013.3.1299_15.peg, 537013.3.peg.149

Subsystem: Valine, leucine, and isoleucine metabolism